Organism: Homo sapiens
Evidence: text mining, prediction, high-throughput screens or automatic expansion of pathway diagrams; not curated as such by hand

Text-mined or predicted regulation:
- CSNK1E (Casein kinase I isoform epsilon) acts on [this gene product] [NetworKIN; PMID 17570479]
- Transcription factors without a cited paper, each regulates transcription of [this gene product]: ATF3, CEBPB, JUN [ENCODE-proximal]; ATF4 [HOCOMOCO, JASPAR, ReMap, DoRothEA confidence C]; CTCF, EGR1, FOXA1, TFAP2C, VDR [PAZAR, DoRothEA confidence D]; E2F4 [ARACNe-GTEx, PAZAR, DoRothEA confidence D]; SMAD5, SP4 [ReMap, DoRothEA confidence D]
- Phosphorylation at Ser60 by CSNK1E [KEA; PMID 17570479]
- Phosphorylation at Ser63 by CSNK1E [KEA; PMID 17570479]

Target: PDAP1
Identifier: Q13442
Protein name: 28 kDa heat- and acid-stable phosphoprotein